DNA replication - Marinobacter similis
KEGG pathway msx03030
Organism: Marinobacter similis (Prokaryotes > Bacteria > other Gammaproteobacteria > Marinobacter)
The steps and any description are KEGG's general ones. This genome's genes are matched to them by orthology.
Class: Genetic Information Processing > Replication and repair

[Genes]
  AU14_01585: DNA polymerase III subunit epsilon [K02342; EC 2.7.7.7]
  AU14_17265: DNA polymerase III subunit epsilon [K02342; EC 2.7.7.7]
  AU14_04385: DNA polymerase III subunit epsilon [K02342; EC 2.7.7.7]
  AU14_01175: DNA polymerase III subunit gamma/tau [K02343; EC 2.7.7.7]
  AU14_12160: DNA polymerase III subunit delta [K02340; EC 2.7.7.7]
  AU14_16965: DNA polymerase III subunit chi [K02339; EC 2.7.7.7]
  AU14_06725: DNA polymerase III subunit beta [K02338; EC 2.7.7.7]
  AU14_13520: single-stranded DNA-binding protein [K03111]
  rnhA (AU14_01580): ribonuclease H [K03469; EC 3.1.26.4]
  rnhB (AU14_16810): ribonuclease HII [K03470; EC 3.1.26.4]
